Phosphatidylserine biosynthesis in Spizella passerina

Class: Phospholipid metabolism. Proteins placed by automatic annotation (unreviewed entries).

Member: L-serine-phosphatidylethanolamine phosphatidyltransferase (EC 2.7.8.29). Genes: Ptdss1_0 (SPIPAS_R04939, A0A852JHR2)
  a 1,2-diacyl-sn-glycero-3-phosphoethanolamine + L-serine = a 1,2-diacyl-sn-glycero-3-phospho-L-serine + ethanolamine [RHEA:27606]
  1-octadecanoyl-2-(4Z,7Z,10Z,13Z,16Z,19Z-docosahexaenoyl)-sn-glycero-3-phosphoethanolamine + L-serine = 1-octadecanoyl-2-(4Z,7Z,10Z,13Z,16Z,19Z-docosahexaenoyl)-sn-glycero-3-phosphoserine + ethanolamine [RHEA:41492]
  1-(1Z-octadecenyl)-2-(5Z,8Z,11Z,14Z- eicosatetraenoyl)-sn-glycero-3-phosphoethanolamine + L-serine = 1-(1Z-octadecenyl)-2-(5Z,8Z,11Z,14Z-eicosatetraenoyl)-sn-glycero-3-phospho-L-serine + ethanolamine [RHEA:41604]
  1-octadecanoyl-2-(9Z-octadecenoyl)-sn-glycero-3-phosphoethanolamine + L-serine = 1-octadecanoyl-2-(9Z-octadecenoyl)-sn-glycero-3-phospho-L-serine + ethanolamine [RHEA:40795]
  1-hexadecanoyl-2-(9Z-octadecenoyl)-sn-glycero-3-phosphoethanolamine + L-serine = 1-hexadecanoyl-2-(9Z-octadecenoyl)-sn-glycero-3-phospho-L-serine + ethanolamine [RHEA:41484]
  1-octadecanoyl-2-(5Z,8Z,11Z,14Z)-eicosatetraenoyl-sn-glycero-3-phosphoethanolamine + L-serine = 1-octadecanoyl-2-(5Z,8Z,11Z,14Z)-eicosatetraenoyl-sn-glycero-3-phosphoserine + ethanolamine [RHEA:41500]
  1-(1Z-octadecenyl)-2-(4Z,7Z,10Z,13Z,16Z,19Z-docosahexaenoyl)-sn-glycero-3-phosphoethanolamine + L-serine = 1-(1Z-octadecenyl)-2-(4Z,7Z,10Z,13Z,16Z,19Z-docosahexaenoyl)-sn-glycero-3-phospho-L-serine + ethanolamine [RHEA:41496]
  1-(1Z-octadecenyl)-2-(9Z-octadecenoyl)-sn-glycero-3-phosphoethanolamine + L-serine = 1-(1Z-octadecenyl)-2-(9Z-octadecenoyl)-sn-glycero-3-phospho-L-serine + ethanolamine [RHEA:41600]
  1-hexadecanoyl-2-(4Z,7Z,10Z,13Z,16Z,19Z-docosahexaenoyl)-sn-glycero-3-phosphoethanolamine + L-serine = 1-hexadecanoyl-2-(4Z,7Z,10Z,13Z,16Z,19Z-docosahexaenoyl)-sn-glycero-3-phosphoserine + ethanolamine [RHEA:41488]
Member: L-serine-phosphatidylethanolamine phosphatidyltransferase (EC 2.7.8.29). Genes: Ptdss1_1 (SPIPAS_R09871, A0A852JI85)
  a 1,2-diacyl-sn-glycero-3-phosphoethanolamine + L-serine = a 1,2-diacyl-sn-glycero-3-phospho-L-serine + ethanolamine [RHEA:27606]
  a 1,2-diacyl-sn-glycero-3-phosphocholine + L-serine = a 1,2-diacyl-sn-glycero-3-phospho-L-serine + choline [RHEA:45088]
